Glycine biosynthesis in Sinorhizobium terangae

Class: Amino-acid biosynthesis. Proteins placed by automatic annotation (unreviewed entries).

Sub-pathway: glycine from L-serine
Step 1 of 1: glycine hydroxymethyltransferase (EC 2.1.2.1). Genes: glyA (GHK62_03135, A0A6N7L7C9)
  (6R)-5,10-methylene-5,6,7,8-tetrahydrofolate + glycine + H2O = (6S)-5,6,7,8-tetrahydrofolate + L-serine [RHEA:15481]
